Cofactor and Prosthetic Group Biosynthesis in Cytophaga hutchinsonii ATCC 33406
Subsystem of EMBL GEMs Cytophaga hutchinsonii ATCC 33406, a genome-scale metabolic model of Cytophaga hutchinsonii ATCC 33406. It holds 117 reactions and 107 genes.
The model file names no subsystems; reactions are grouped by the subsystem or pathway that their identifiers have in BiGG, VMH, KEGG or MetaCyc, so a group may be only a fragment of its pathway.

reaction | equation | compartment | EC | gene rule | PMID
ADCS: 4-amino-4-deoxychorismate synthase | Chorismate + L-Glutamine -> 4-amino-4-deoxychorismate + L-Glutamate | cytosol | 2.6.1.85 | WP_011585192.1 or (WP_011585192.1 and WP_011586638.1) | -
ADCL: 4-aminobenzoate synthase | 4-amino-4-deoxychorismate -> 4-Aminobenzoate + H+ + Pyruvate | cytosol | 4.1.3.38 | WP_011584689.1 or WP_011585192.1 or WP_081428650.1 | -
DHPS2: Dihydropteroate synthase | 4-Aminobenzoate + 6-hydroxymethyl-dihydropterin pyrophosphate -> Dihydropteroate + Diphosphate | cytosol | 2.5.1.15 | WP_049755620.1 | -
DHFS: Dihydrofolate synthase | ATP + Dihydropteroate + L-Glutamate -> ADP + 7,8-Dihydrofolate + H+ + Phosphate | cytosol | 6.3.2.17 | WP_011584928.1 or WP_049755620.1 | -
DHFR: Dihydrofolate reductase | 7,8-Dihydrofolate + H+ + NADPH <-> NADP+ + 5,6,7,8-Tetrahydrofolate | cytosol | 1.5.1.3 | WP_011584684.1 or WP_011584955.1 | -
DXPS: 1-deoxy-D-xylulose 5-phosphate synthase | Glyceraldehyde 3-phosphate + H+ + Pyruvate -> CO2 + 1-deoxy-D-xylulose 5-phosphate | cytosol | 2.2.1.7 | WP_011586981.1 | -
DXPRIi: 1-deoxy-D-xylulose reductoisomerase | 1-deoxy-D-xylulose 5-phosphate + H+ + NADPH -> 2-C-methyl-D-erythritol 4-phosphate + NADP+ | cytosol | 1.1.1.267 | WP_011586347.1 | -
MEPCT: 2-C-methyl-D-erythritol 4-phosphate cytidylyltransferase | 2-C-methyl-D-erythritol 4-phosphate + CTP + H+ -> 4-(cytidine 5'-diphospho)-2-C-methyl-D-erythritol + Diphosphate | cytosol | 2.7.7.60 | WP_011586449.1 | -
CDPMEK: 4-(cytidine 5'-diphospho)-2-C-methyl-D-erythritol kinase | 4-(cytidine 5'-diphospho)-2-C-methyl-D-erythritol + ATP -> 2-phospho-4-(cytidine 5'-diphospho)-2-C-methyl-D-erythritol + ADP + H+ | cytosol | 2.7.1.148 | WP_011584598.1 | -
MECDPS: 2-C-methyl-D-erythritol 2,4-cyclodiphosphate synthase | 2-phospho-4-(cytidine 5'-diphospho)-2-C-methyl-D-erythritol -> 2-C-methyl-D-erythritol 2,4-cyclodiphosphate + CMP | cytosol | 4.6.1.12 | WP_011586530.1 | -
MECDPDH2: 2C-methyl-D-erythritol 2,4 cyclodiphosphate dehydratase | 2-C-methyl-D-erythritol 2,4-cyclodiphosphate + NADH -> 1-hydroxy-2-methyl-2-(E)-butenyl 4-diphosphate + H2O + NAD+ | cytosol | - | WP_011586404.1 | -
DMPPS: 1-hydroxy-2-methyl-2-(E)-butenyl 4-diphosphate reductase (dmpp) | H+ + 1-hydroxy-2-methyl-2-(E)-butenyl 4-diphosphate + NADH -> Dimethylallyl diphosphate + H2O + NAD+ | cytosol | 1.17.1.2 | WP_011583497.1 or WP_011585334.1 | -
DMATT: Dimethylallyltranstransferase | Dimethylallyl diphosphate + Isopentenyl diphosphate -> Geranyl diphosphate + Diphosphate | cytosol | 2.5.1.1 | WP_011583866.1 or WP_011585655.1 | -
GRTT: Geranyltranstransferase | Geranyl diphosphate + Isopentenyl diphosphate -> Farnesyl diphosphate + Diphosphate | cytosol | 2.5.1.10 | WP_011583866.1 or WP_011585655.1 | -
HEMEOS: Heme O synthase | Farnesyl diphosphate + H2O + Protoheme -> Heme O + Diphosphate | cytosol | 2.5.1.- | WP_011585584.1 | -
OCTDPS: Octaprenyl pyrophosphate synthase | Farnesyl diphosphate + 5 Isopentenyl diphosphate -> All-trans-Octaprenyl diphosphate + 5 Diphosphate | cytosol | 2.5.1.90 | WP_011585655.1 | -
DHNAOT4: 1,4-dihydroxy-2-naphthoate octaprenyltransferase | 1,4-Dihydroxy-2-naphthoate + H+ + All-trans-Octaprenyl diphosphate -> 2-Demethylmenaquinol 8 + CO2 + Diphosphate | cytosol | 2.5.1.74 | WP_011583732.1 | -
AMMQLT8: S-adenosylmethione:2-demthylmenaquinole methyltransferase (menaquinone 8) | 2-Demethylmenaquinol 8 + S-Adenosyl-L-methionine -> S-Adenosyl-L-homocysteine + H+ + Menaquinol 8 | cytosol | 2.1.1.163 | WP_011584614.1 or WP_011584900.1 or WP_011586071.1 | -
UDCPDPS: Undecaprenyl diphosphate synthase | Farnesyl diphosphate + 8 Isopentenyl diphosphate -> 8 Diphosphate + Undecaprenyl diphosphate | cytosol | 2.5.1, 2.5.1.31, 2.5.1. | WP_041932465.1 | -
IPDDI: Isopentenyl-diphosphate D-isomerase | Isopentenyl diphosphate <-> Dimethylallyl diphosphate | cytosol | 5.3.3.2 | WP_011584077.1 | -
IPDPS: 1-hydroxy-2-methyl-2-(E)-butenyl 4-diphosphate reductase (ipdp) | H+ + 1-hydroxy-2-methyl-2-(E)-butenyl 4-diphosphate + NADH -> H2O + Isopentenyl diphosphate + NAD+ | cytosol | 1.17.1.2 | WP_011583497.1 or WP_011585334.1 | -
PDX5PS: Pyridoxine 5'-phosphate synthase | 1-deoxy-D-xylulose 5-phosphate + NAD+ + O-Phospho-4-hydroxy-L-threonine -> CO2 + H+ + 2 H2O + NADH + Pyridoxine 5'-phosphate + Phosphate | cytosol | - | WP_011585012.1 or (WP_011585012.1 and WP_011586746.1) | -
PDX5POi: Pyridoxine 5'-phosphate oxidase | O2 + Pyridoxine 5'-phosphate -> Hydrogen peroxide + Pyridoxal 5'-phosphate | cytosol | 1.4.3.5 | WP_011585159.1 | -
ALATA_D2: D-alanine transaminase | D-Alanine + Pyridoxal 5'-phosphate -> Pyridoxamine 5'-phosphate + Pyruvate | cytosol | - | WP_011586971.1 | -
HYPOE: Hypothetical enyme | H2O + Pyridoxamine 5'-phosphate -> Phosphate + Pyridoxamine | cytosol | 3.1.3.74 | WP_011585872.1 | -
PYAM5PO: Pyridoxamine 5'-phosphate oxidase | H2O + O2 + Pyridoxamine 5'-phosphate -> Hydrogen peroxide + Ammonium + Pyridoxal 5'-phosphate | cytosol | 1.4.3.5 | WP_011585159.1 | -
ALATA_L2: Alanine transaminase | L-Alanine + Pyridoxal 5'-phosphate -> Pyridoxamine 5'-phosphate + Pyruvate | cytosol | - | WP_011586971.1 | -
PYDXPP: Pyridoxal 5-phosphate phosphatase | H2O + Pyridoxal 5'-phosphate -> Phosphate + Pyridoxal | cytosol | 3.1.3.74 | WP_011584613.1 or WP_011585872.1 | -
PYDXK: Pyridoxal kinase | ATP + Pyridoxal -> ADP + H+ + Pyridoxal 5'-phosphate | cytosol | 2.7.1.35 | - | -
PDXPP: Pyridoxine 5-phosphate phosphatase | H2O + Pyridoxine 5'-phosphate -> Phosphate + Pyridoxine | cytosol | 3.1.3.74 | WP_011584613.1 or WP_011585872.1 | -
THZPSN3: Thiazole phosphate synthesis | ATP + Dehydroglycine + 1-deoxy-D-xylulose 5-phosphate + H+ + IscS with bound sulfur + NADPH -> 4-Methyl-5-(2-phosphoethyl)-thiazole + AMP + CO2 + 2 H2O + IscS sulfur acceptor protein + NADP+ + Diphosphate | cytosol | - | - | -
TMPPP: Thiamine-phosphate diphosphorylase | 2-Methyl-4-amino-5-hydroxymethylpyrimidine diphosphate + 4-Methyl-5-(2-phosphoethyl)-thiazole + H+ -> Diphosphate + Thiamin monophosphate | cytosol | 2.5.1.3 | WP_011583649.1 or WP_011583650.1 or WP_011583654.1 | -
TMPK: Thiamine-phosphate kinase | ATP + Thiamin monophosphate -> ADP + Thiamine diphosphate | cytosol | 2.7.4.16 | WP_011585889.1 | -
OXGDC2: 2-oxoglutarate decarboxylase | 2-Oxoglutarate + H+ + Thiamine diphosphate -> CO2 + Succinate semialdehyde-thiamin diphosphate anion | cytosol | 4.1.1.71 | - | -
SHCHCS2: 2-succinyl-6-hydroxy-2,4-cyclohexadiene 1-carboxylate synthase | Isochorismate + Succinate semialdehyde-thiamin diphosphate anion -> 2-Succinyl-6-hydroxy-2,4-cyclohexadiene-1-carboxylate + Pyruvate + Thiamine diphosphate | cytosol | - | WP_011585143.1 | -
SUCBZS: O-succinylbenzoate-CoA synthase | 2-Succinyl-6-hydroxy-2,4-cyclohexadiene-1-carboxylate -> H2O + O-Succinylbenzoate | cytosol | 4.2.1.113 | WP_011585520.1 or WP_011585785.1 | -
SUCBZL: O-succinylbenzoate-CoA ligase | ATP + CoA + O-Succinylbenzoate -> AMP + Diphosphate + O-Succinylbenzoyl-CoA | cytosol | 6.2.1.26 | WP_011585260.1 | -
NPHS: Naphthoate synthase | O-Succinylbenzoyl-CoA -> CoA + 1,4-Dihydroxy-2-naphthoate | cytosol | 4.1.3.36 | WP_011585280.1 | -
ICYSDS: ISC Cysteine desulfuration | L-Cysteine + IscS sulfur acceptor protein -> L-Alanine + IscS with bound sulfur | cytosol | - | WP_011586825.1 | -
GLUTRS: Glutamyl-tRNA synthetase | ATP + L-Glutamate + TRNA (Glu) -> AMP + L-Glutamyl-tRNA(Glu) + Diphosphate | cytosol | 6.1.1.24 | WP_011586717.1 | -
GLUTRR: Glutamyl-tRNA reductase | L-Glutamyl-tRNA(Glu) + H+ + NADPH -> L-Glutamate 1-semialdehyde + NADP+ + TRNA (Glu) | cytosol | 1.2.1.70 | WP_011583739.1 | -
G1SAT: Glutamate-1-semialdehyde aminotransferase | L-Glutamate 1-semialdehyde <-> 5-Amino-4-oxopentanoate | cytosol | 5.4.3.8 | WP_011584330.1 | -
PPBNGS: Porphobilinogen synthase | 2 5-Amino-4-oxopentanoate -> H+ + 2 H2O + Porphobilinogen | cytosol | 4.2.1.24 | WP_011584049.1 | -
HMBS: Hydroxymethylbilane synthase | H2O + 4 Porphobilinogen -> Hydroxymethylbilane + 4 Ammonium | cytosol | 4.3.1.8 | WP_011583897.1 | -
UPP3S: Uroporphyrinogen-III synthase | Hydroxymethylbilane -> H2O + Uroporphyrinogen III | cytosol | 4.2.1.75 | WP_011583577.1 or WP_011585998.1 | -
UPP3MT: Uroporphyrinogen methyltransferase | 2 S-Adenosyl-L-methionine + Uroporphyrinogen III -> 2 S-Adenosyl-L-homocysteine + Dihydrosirohydrochlorin + H+ | cytosol | 2.1.1.107 | WP_011585998.1 | -
SHCHD2: Sirohydrochlorin dehydrogenase (NAD) | Dihydrosirohydrochlorin + NAD+ -> H+ + NADH + Sirohydrochlorin | cytosol | 1.3.1.76 | WP_011585998.1 | -
SHCHF: Sirohydrochlorin ferrochelatase | Fe2+ + Sirohydrochlorin -> 3 H+ + Siroheme | cytosol | 4.99.1.4 | WP_011585998.1 | -
UPPDC1: Uroporphyrinogen decarboxylase (uroporphyrinogen III) | 4 H+ + Uroporphyrinogen III -> 4 CO2 + Coproporphyrinogen III | cytosol | 4.1.1.37 | WP_011584177.1 | -
CPPPGO: Coproporphyrinogen oxidase (O2 required) | Coproporphyrinogen III + 2 H+ + O2 -> 2 CO2 + 2 H2O + Protoporphyrinogen IX | cytosol | 1.3.3.3 | WP_011583573.1 or WP_011585301.1 | -
PPPGO: Protoporphyrinogen oxidase (aerobic) | 1.5 O2 + Protoporphyrinogen IX -> 3 H2O + Protoporphyrin | cytosol | 1.3.3.4 | WP_011583610.1 | -
FCLT: Ferrochelatase | Fe2+ + Protoporphyrin -> 2 H+ + Protoheme | cytosol | 4.99.1.1 | WP_011586830.1 | -
CPPPGO2: Oxygen Independent coproporphyrinogen-III oxidase | 2 S-Adenosyl-L-methionine + Coproporphyrinogen III -> 2 CO2 + 2 5'-Deoxyadenosine + 2 L-Methionine + Protoporphyrinogen IX | cytosol | 1.3.99.22 | WP_011584534.1 | -
5DOAN: 5'-deoxyadenosine nuclosidase | 5'-Deoxyadenosine + H2O -> 5'-deoxyribose + Adenine | cytosol | - | - | -
OHPBAT: O-Phospho-4-hydroxy-L-threonine:2-oxoglutarate aminotransferase | L-Glutamate + 2-Oxo-3-hydroxy-4-phosphobutanoate <-> 2-Oxoglutarate + O-Phospho-4-hydroxy-L-threonine | cytosol | 2.6.1.52 | WP_011584387.1 or WP_011586065.1 | -
4HTHRS: 4-Hydroxy-L-threonine synthase | H2O + O-Phospho-4-hydroxy-L-threonine -> 4-Hydroxy-L-threonine + Phosphate | cytosol | 4.2.3.1 | WP_011583485.1 | -
4HTHRK: 4-Hydroxy-L-threonine kinase | 4-Hydroxy-L-threonine + ATP -> ADP + H+ + O-Phospho-4-hydroxy-L-threonine | cytosol | 2.7.1 | - | -
AMMQT8_2: S-adenosylmethione:2-demethylmenaquinone methyltransferase | 2-Demethylmenaquinone 8 + S-Adenosyl-L-methionine -> S-Adenosyl-L-homocysteine + H+ + Menaquinone 8 | cytosol | - | WP_011584614.1 | -
AMPMS: 4-amino-2-methyl-5-phosphomethylpyrimidine synthetase | 5-amino-1-(5-phospho-D-ribosyl)imidazole + H2O -> 4-Amino-2-methyl-5-phosphomethylpyrimidine + 2 Formate + 4 H+ | cytosol | - | WP_011583648.1 | -
PMPK: Phosphomethylpyrimidine kinase | 4-Amino-2-methyl-5-phosphomethylpyrimidine + ATP -> 2-Methyl-4-amino-5-hydroxymethylpyrimidine diphosphate + ADP | cytosol | 2.7.4.7 | WP_011583649.1 | -
AMPMS2: 4-amino-2-methyl-5-phosphomethylpyrimidine synthetase | 5-amino-1-(5-phospho-D-ribosyl)imidazole + H2O + NAD+ -> 4-Amino-2-methyl-5-phosphomethylpyrimidine + 2 Formate + 3 H+ + NADH | cytosol | - | WP_011583648.1 | -
ASP1DC: Aspartate 1-decarboxylase | L-Aspartate + H+ -> Beta-Alanine + CO2 | cytosol | 4.1.1.15 | WP_011583993.1 or WP_011587171.1 | -
PANTS: Pantothenate synthase | Beta-Alanine + ATP + (R)-Pantoate -> AMP + H+ + (R)-Pantothenate + Diphosphate | cytosol | 6.3.2.1 | WP_011587172.1 | -
PNTK: Pantothenate kinase | ATP + (R)-Pantothenate -> D-4'-Phosphopantothenate + ADP + H+ | cytosol | 2.7.1.33 | WP_011583524.1 or WP_011586621.1 | -
PPNCL2: Phosphopantothenate-cysteine ligase | D-4'-Phosphopantothenate + CTP + L-Cysteine -> N-((R)-4-Phosphopantothenoyl)-L-cysteine + CMP + H+ + Diphosphate | cytosol | 6.3.2.5 | WP_011586366.1 | -
PPCDC: Phosphopantothenoylcysteine decarboxylase | N-((R)-4-Phosphopantothenoyl)-L-cysteine + H+ -> CO2 + Pantetheine 4'-phosphate | cytosol | 4.1.1.36 | WP_011586366.1 | -
PTPATi: Pantetheine-phosphate adenylyltransferase | ATP + H+ + Pantetheine 4'-phosphate -> Dephospho-CoA + Diphosphate | cytosol | 2.7.7.3 | WP_011586029.1 | -
DPCOAK: Dephospho-CoA kinase | ATP + Dephospho-CoA -> ADP + CoA + H+ | cytosol | 2.7.1.24 | WP_011585810.1 | -
BTS2: Biotin synthase (ala-L producing) | L-Cysteine + Dethiobiotin -> L-Alanine + Biotin + 2 H+ | cytosol | - | WP_011585834.1 | -
BTS3r: Biotin synthase | Dethiobiotin + 2 Sulfur <-> Biotin + Hydrogen sulfide | cytosol | 2.8.1.6 | - | -
BTS4: Biotin synthase | S-Adenosyl-L-methionine + Dethiobiotin + Sulfur -> Biotin + 5'-Deoxyadenosine + H+ + L-Methionine | cytosol | 2.8.1.6 | WP_011585834.1 | -
DB4PS: 3,4-Dihydroxy-2-butanone-4-phosphate synthase | D-Ribulose 5-phosphate -> 3,4-dihydroxy-2-butanone 4-phosphate + Formate + H+ | cytosol | 4.1.99.12 | WP_011584325.1 | -
RBFSa: Riboflavin synthase | 4-(1-D-Ribitylamino)-5-aminouracil + 3,4-dihydroxy-2-butanone 4-phosphate -> 6,7-Dimethyl-8-(1-D-ribityl)lumazine + 2 H2O + Phosphate | cytosol | 2.5.1.78 | WP_011585309.1 or WP_011587058.1 or (WP_011585309.1 and WP_011587058.1) | -
RBFSb: Riboflavin synthase | 2 6,7-Dimethyl-8-(1-D-ribityl)lumazine -> 4-(1-D-Ribitylamino)-5-aminouracil + Riboflavin | cytosol | 2.5.1.9 | WP_011585309.1 or WP_011587058.1 or (WP_011585309.1 and WP_011587058.1) | -
RBFK: Riboflavin kinase | ATP + Riboflavin -> ADP + FMN + H+ | cytosol | 2.7.1.26 | WP_011584339.1 | -
FMNAT: FMN adenylyltransferase | ATP + FMN + H+ -> FAD + Diphosphate | cytosol | 2.7.7.2 | WP_011584339.1 | -
FMNRx: FMN reductase | FMN + H+ + NADH -> Reduced FMN + NAD+ | cytosol | 1.5.1.42 | WP_011585129.1 or WP_011586827.1 | -
FMNRx2: FMN reductase | FMN + H+ + NADPH -> Reduced FMN + NADP+ | cytosol | 1.5.1.39 | WP_011585129.1 | -
E4PD: Erythrose 4-phosphate dehydrogenase | D-Erythrose 4-phosphate + H2O + NAD+ <-> 4-Phospho-D-erythronate + 2 H+ + NADH | cytosol | 1.2.1.72 | WP_011583659.1 or WP_011586338.1 | -
PERD: Erythronate 4-phosphate (4per) dehydrogenase | 4-Phospho-D-erythronate + NAD+ <-> H+ + NADH + 2-Oxo-3-hydroxy-4-phosphobutanoate | cytosol | 1.1.1.290 | WP_011585015.1 | -
GDPDPK: GDP diphosphokinase | ATP + GDP -> AMP + H+ + Guanosine 3',5'-bis(diphosphate) | cytosol | 2.7.6.5 | WP_011585088.1 or WP_011585761.1 | -
PPGPPDP: Guanosine-3',5'-bis(diphosphate) 3'-diphosphatase | H2O + Guanosine 3',5'-bis(diphosphate) -> GDP + Diphosphate | cytosol | 3.1.7.2 | WP_011585088.1 or WP_011585761.1 or WP_011586823.1 | -
GTHOr: Glutathione oxidoreductase | Oxidized glutathione + H+ + NADPH <-> 2 Reduced glutathione + NADP+ | cytosol | 1.8.1.7 | - | -
GTPCI: GTP cyclohydrolase I | GTP + H2O -> 2-Amino-4-hydroxy-6-(erythro-1,2,3-trihydroxypropyl)dihydropteridine triphosphate + Formate + H+ | cytosol | 3.5.4.16 | WP_011584720.1 | -
DNTPPA: Dihydroneopterin triphosphate pyrophosphatase | 2-Amino-4-hydroxy-6-(erythro-1,2,3-trihydroxypropyl)dihydropteridine triphosphate + H2O -> Dihydroneopterin monophosphate + H+ + Diphosphate | cytosol | 3.6.1.67 | WP_011584523.1 or WP_011585511.1 or WP_011585612.1 or WP_011586027.1 or WP_011586448.1 or WP_041932403.1 | -
DNMPPA: Dihydroneopterin monophosphate dephosphorylase | Dihydroneopterin monophosphate + H2O -> Dihydroneopterin + Phosphate | cytosol | 3.6.1.- | WP_011584523.1 or WP_011585511.1 or WP_011585612.1 | -
DHNPA2r: Dihydroneopterin aldolase reversible | Dihydroneopterin <-> 6-hydroxymethyl dihydropterin + Glycolaldehyde | cytosol | 4.1.2.25 | WP_011585897.1 | -
HPPK2: 6-hydroxymethyl-dihydropterin pyrophosphokinase | 6-hydroxymethyl dihydropterin + ATP -> 6-hydroxymethyl-dihydropterin pyrophosphate + AMP + H+ | cytosol | 2.7.6.3 | WP_011585836.1 | -
GTPCII2: GTP cyclohydrolase II (25drapp) | GTP + 3 H2O -> 2,5-Diamino-6-(ribosylamino)-4-(3H)-pyrimidinone 5'-phosphate + Formate + 2 H+ + Diphosphate | cytosol | 3.5.4.25 | WP_011584325.1 | -
DHPPDA2: Diaminohydroxyphosphoribosylaminopryrimidine deaminase (25drapp) | 2,5-Diamino-6-(ribosylamino)-4-(3H)-pyrimidinone 5'-phosphate + H+ + H2O -> 5-Amino-6-(5'-phosphoribosylamino)uracil + Ammonium | cytosol | 3.5.4.26 | WP_011583611.1 | -
APRAUR: 5-amino-6-(5-phosphoribosylamino)uracil reductase | 5-Amino-6-(5'-phosphoribosylamino)uracil + H+ + NADPH -> 5-Amino-6-(5'-phosphoribitylamino)uracil + NADP+ | cytosol | 1.1.1.193 | WP_011583611.1 or (WP_011585309.1 and WP_011587058.1) | -
PMDPHT: Pyrimidine phosphatase | 5-Amino-6-(5'-phosphoribitylamino)uracil + H2O -> 4-(1-D-Ribitylamino)-5-aminouracil + Phosphate | cytosol | 3.1.3.- | WP_011585309.1 and WP_011587058.1 | -
GTPDPK: GTP diphosphokinase | ATP + GTP -> AMP + Guanosine 3'-diphosphate 5'-triphosphate + H+ | cytosol | 2.7.6.5 | WP_011585088.1 | -
GDPTPDP: Guanosine 3'-diphosphate 5'-triphosphate 3'-diphosphatase | Guanosine 3'-diphosphate 5'-triphosphate + H2O -> GTP + Diphosphate | cytosol | 3.1.7.2 | WP_011585088.1 or WP_011585761.1 or WP_011586823.1 | -
HMPK1: Hydroxymethylpyrimidine kinase (ATP) | 4-Amino-5-hydroxymethyl-2-methylpyrimidine + ATP -> 4-Amino-2-methyl-5-phosphomethylpyrimidine + ADP + H+ | cytosol | 2.7.1.49 | WP_011583649.1 | -
ICHORS: Isochorismate synthase | Chorismate <-> Isochorismate | cytosol | 5.4.4.2 | WP_011585142.1 | -
LIPOCT: Lipoyl(octanoyl) transferase | H+ + Octanoyl-ACP (n-C8:0ACP) -> Acyl carrier protein + Octanoate (protein bound) | cytosol | - | WP_011583870.1 | -
LIPOS: Lipoate synthase | [4Fe-4S] iron-sulfur cluster + 2 S-Adenosyl-L-methionine + H+ + NAD+ + Octanoate (protein bound) -> [2Fe-2S] iron-sulfur cluster + 2 5'-Deoxyadenosine + 2 Fe2+ + Lipoate (protein bound) + 2 L-Methionine + NADH | cytosol | - | WP_011586539.1 | -
BTS5: Biotin synthase | [2Fe-2S] iron-sulfur cluster + S-Adenosyl-L-methionine + Dethiobiotin -> [2Fe-1S] desulfurated iron-sulfur cluster + Biotin + 5'-Deoxyadenosine + H+ + L-Methionine | cytosol | - | WP_011585834.1 | -
S2FE2SR: SUF [2Fe-2S] regeneration | [2Fe-1S] desulfurated iron-sulfur cluster + ATP + H2O + SufBCD scaffold complex + SufSE with bound sulfur -> ADP + 5 H+ + Phosphate + SufBCD with bound [2Fe-2S] cluster + SufSE sulfur acceptor complex | cytosol | - | WP_011584366.1 and WP_011584368.1 and WP_011584369.1 and WP_011584370.1 and WP_041932294.1 | -
S2FE2SS2: SUF [2Fe-2S] Synthesis II | ATP + FADH2 + 2 Fe2+ + H2O + SufBCD with bound [2Fe-2S] cluster + 2 SufSE with bound sulfur -> ADP + FAD + 7 H+ + Phosphate + SufBCD with two bound [2Fe-2S] clusters + 2 SufSE sulfur acceptor complex | cytosol | - | - | -
S4FE4SR: SUF [4Fe-4S] Reduction | FADH2 + 2 H+ + SufBCD with two bound [2Fe-2S] clusters -> FAD + SufBCD with bound [4Fe-4S] cluster | cytosol | - | WP_011584368.1 and WP_011584369.1 and WP_011584370.1 | -
S4FE4ST: SUF [4Fe-4S] Transfer | 4 H+ + SufBCD with bound [4Fe-4S] cluster -> [4Fe-4S] iron-sulfur cluster + SufBCD scaffold complex | cytosol | - | - | -
FESD1s: Iron-sulfur cluster damage (peroxide, spontaneous) | 2 [4Fe-4S] iron-sulfur cluster + 2 H+ + Hydrogen peroxide -> 2 [3Fe-4S] damaged iron-sulfur cluster + 2 Fe3+ + 2 H2O | cytosol | - | none (spontaneous) | -
FESR: Iron-sulfur cluster repair | [3Fe-4S] damaged iron-sulfur cluster + Fe2+ -> [4Fe-4S] iron-sulfur cluster | cytosol | - | WP_011584094.1 | -
SCYSDS: SUF Cysteine desulfuration | L-Cysteine + SufSE sulfur acceptor complex -> L-Alanine + SufSE with bound sulfur | cytosol | - | WP_011584366.1 and WP_041932294.1 | -
MOHMT: 3-methyl-2-oxobutanoate hydroxymethyltransferase | 3-Methyl-2-oxobutanoate + H2O + 5,10-Methylenetetrahydrofolate -> 2-Dehydropantoate + 5,6,7,8-Tetrahydrofolate | cytosol | 2.1.2.11 | WP_011586568.1 | -
DPR: 2-dehydropantoate 2-reductase | 2-Dehydropantoate + H+ + NADPH -> NADP+ + (R)-Pantoate | cytosol | 1.1.1.169 | WP_011584538.1 | -
NADDP: NAD diphosphatase | H2O + NAD+ -> AMP + 2 H+ + NMN | cytosol | 3.6.1.9 | WP_011584700.1 | -
NMNAT: Nicotinamide-nucleotide adenylyltransferase | ATP + H+ + NMN -> NAD+ + Diphosphate | cytosol | 2.7.7.18 | WP_011584001.1 | -
NMNDA: Nicotinamide-nucleotide amidase | H2O + NMN -> Ammonium + Nicotinate D-ribonucleotide | cytosol | 3.5.1.42 | - | -
NADK: NAD kinase | ATP + NAD+ -> ADP + H+ + NADP+ | cytosol | 2.7.1.23 | WP_011586751.1 | -
NADN: NAD nucleosidase | H2O + NAD+ -> ADPribose + H+ + Nicotinamide | cytosol | 3.5.1.- | - | -
NADS1: NAD synthase (nh3) | ATP + Deamino-NAD+ + Ammonium -> AMP + H+ + NAD+ + Diphosphate | cytosol | 6.3.1.5 | WP_011585787.1 | -
NMNR: Nmn hydrolysis | H2O + NMN -> Phosphate + N Ribosylnicotinamide C11H15N2O5 | extracellular space | 3.1.3.5 | WP_011584348.1 | -
RNMK: Ribosylnicotinamide kinase | ATP + N Ribosylnicotinamide C11H15N2O5 -> ADP + H+ + NMN | cytosol | 2.7.1.22 | WP_011584636.1 | -
TYRL: Tyrosine lyase | S-Adenosyl-L-methionine + NADPH + L-Tyrosine -> P-Cresol + 5'-Deoxyadenosine + Dehydroglycine + H+ + L-Methionine + NADP+ | cytosol | 4.1.99.19 | WP_011583651.1 | -

Genes: WP_011583485.1, WP_011584689.1, WP_011585192.1, WP_081428650.1, WP_011586638.1, WP_011586971.1, WP_011584614.1, WP_011584900.1, WP_011586071.1, WP_011583648.1, WP_011583611.1, WP_011585309.1, WP_011587058.1, WP_011583993.1, WP_011587171.1, WP_011585834.1, WP_011584598.1, WP_011583573.1, WP_011585301.1, WP_011584534.1, WP_011584325.1, WP_011584684.1, WP_011584955.1, WP_011584928.1, WP_049755620.1, WP_011583732.1, WP_011585897.1, WP_011583866.1, WP_011585655.1, WP_011583497.1, WP_011585334.1, WP_011584523.1, WP_011585511.1, WP_011585612.1, WP_011586027.1, WP_011586448.1, WP_041932403.1, WP_011585810.1, WP_011584538.1, WP_011586347.1, WP_011586981.1, WP_011583659.1, WP_011586338.1, WP_011586830.1, WP_011584094.1, WP_011584339.1, WP_011585129.1, WP_011586827.1, WP_011584330.1, WP_011585088.1, WP_011585761.1, WP_011586823.1, WP_011583739.1, WP_011586717.1, WP_011584720.1, WP_011585584.1, WP_011583897.1, WP_011583649.1, WP_011585836.1, WP_011585872.1, WP_011585142.1, WP_011586825.1, WP_011584077.1, WP_011583870.1, WP_011586539.1, WP_011586404.1, WP_011586530.1, WP_011586449.1, WP_011586568.1, WP_011584700.1, WP_011586751.1, WP_011585787.1, WP_011584001.1, WP_011584348.1, WP_011585280.1, WP_011584387.1, WP_011586065.1, WP_011587172.1, WP_011585159.1, WP_011585012.1, WP_011586746.1, WP_011584613.1, WP_011585015.1, WP_011583524.1, WP_011586621.1, WP_011584049.1, WP_011586366.1, WP_011583610.1, WP_011586029.1, WP_011584636.1, WP_011584366.1, WP_011584368.1, WP_011584369.1, WP_011584370.1, WP_041932294.1, WP_011585143.1, WP_011585998.1, WP_011585260.1, WP_011585520.1, WP_011585785.1, WP_011585889.1, WP_011583650.1, WP_011583654.1, WP_011583651.1, WP_041932465.1, WP_011583577.1, WP_011584177.1